A KEGG organism pathway
Organism: Verminephrobacter eiseniae (Prokaryotes > Bacteria > Betaproteobacteria > Verminephrobacter)
The steps and any description are KEGG's general ones. This genome's genes are matched to them by orthology.

## Reactions
O-1-Alk-1-enyl-2-acyl-sn-glycero-3-phosphoethanolamine => 1-(1-Alkenyl)-sn-glycero-3-phosphoethanolamine. O-1-Alk-1-enyl-2-acyl-sn-glycero-3-phosphoethanolamine + H2O <=> 1-(1-Alkenyl)-sn-glycero-3-phosphoethanolamine + Carboxylate (R07379, EC 3.1.1.4). Catalysed by phospholipase A1/A2: Veis_0598.
1-Radyl-2-acyl-sn-glycero-3-phosphocholine => 1-Organyl-2-lyso-sn-glycero-3-phosphocholine. 1-Radyl-2-acyl-sn-glycero-3-phosphocholine + H2O <=> 1-Organyl-2-lyso-sn-glycero-3-phosphocholine + Carboxylate (R07387, EC 3.1.1.4). Catalysed by phospholipase A1/A2: Veis_0598.
Acylglycerone phosphate => O-Alkylglycerone phosphate. Acylglycerone phosphate + Long-chain alcohol <=> O-Alkylglycerone phosphate + Long-chain acid anion (R04311, EC 2.5.1.26). Catalysed by alkyldihydroxyacetonephosphate synthase: Veis_1876.

This pathway is Ether lipid metabolism - Verminephrobacter eiseniae.
KEGG pathway vei00565
Class: Metabolism > Lipid metabolism
